Pathway: RNA polymerase II transcription termination pathway
Species: Pan paniscus
Database: Rat Genome Database Pathway Ontology annotations
Description: Termination of transcription is important for partitioning the genome and maintaining adequate expression of neighboring genes.
Identifier: PW:0001332
Parent terms: part of RNA polymerase II transcription pathway
Evidence codes: ISO sequence orthology

Genes annotated directly (18):
- CPSF6 (cleavage and polyadenylation specific factor 6): ISO PMID:21957020
- CSTF3 (cleavage stimulation factor subunit 3): ISO PMID:21957020
- DXO (decapping exoribonuclease): ISO PMID:21957020
- WDR33 (WD repeat domain 33): ISO PMID:21957020
- FIP1L1 (factor interacting with PAPOLA and CPSF1): ISO PMID:21957020
- CSTF2 (cleavage stimulation factor subunit 2): ISO PMID:21957020
- CPSF1 (cleavage and polyadenylation specific factor 1): ISO PMID:21957020
- CPSF3 (cleavage and polyadenylation specific factor 3): ISO PMID:21957020
- CPSF2 (cleavage and polyadenylation specific factor 2): ISO PMID:21957020
- XRN2 (5'-3' exoribonuclease 2): ISO PMID:21957020
- PCF11 (PCF11 cleavage and polyadenylation factor subunit): ISO PMID:21957020
- CSTF1 (cleavage stimulation factor subunit 1): ISO PMID:21957020
- CPSF4 (cleavage and polyadenylation specific factor 4): ISO PMID:21957020
- CSTF2T (cleavage stimulation factor subunit 2 tau variant): ISO PMID:21957020
- SYMPK (symplekin scaffold protein): ISO PMID:21957020
- NUDT21 (nudix hydrolase 21): ISO PMID:21957020
- CPSF7 (cleavage and polyadenylation specific factor 7): ISO PMID:21957020
- CLP1 (cleavage factor polyribonucleotide kinase subunit 1): ISO PMID:21957020
